One subsystem of AGORA2 Eubacterium infirmum F0142, a genome-scale metabolic model of Eubacterium infirmum F0142, version 2.01: 4 reactions and 4 genes.

1. Alanine glyoxylate aminotransferase (irreversible), EC 2.6.1.44
   L-alanine + glyoxylate → Glycine + Pyruvate  (cytosol)
   Genes: unknown gene and HMPREF0380_RS04050

2. Alanine Racemase, EC 5.1.1.1
   L-alanine ⇌ D-alanine  (cytosol)
   Genes: HMPREF0380_RS05065 or HMPREF0380_RS01345

3. D-alanine--D-alanine ligase (EC 6.3.2.4)
   2 D-alanine + ATP → ADP + D-Alanyl-D-alanine + H+ + phosphate  (cytosol)

4. asparagine synthetase, EC 6.3.1.1
   L-aspartate + ATP + Ammonium → AMP + L-asparagine + H+ + Diphosphate  (cytosol)
   Genes: HMPREF0380_RS06385

Subsystem: Alanine and aspartate metabolism